tRNA Charging (SMP0390095)

Organism: Nevskia ramosa DSM 11499
Category: Metabolite Pathway / Metabolic
Propagated by homology from SMP0000820

Description:
This pathway is a compilation of Escherichia coli tRNA charging reactions involving amino acids transported into the cell. The aminoacyl-tRNA synthetase is an enzyme that attaches the appropriate amino acid onto its tRNA by catalyzing the esterification of a specific cognate amino acid or its precursor to one of all its compatible cognate tRNAs to form an aminoacyl-tRNA, which plays an important role in RNA translation. 20 different Aminoacyl-tRNA synthetases can make 20 different types of aa-tRNA for each amino acid according to the genetic code. This process is called "charging" or "loading" the tRNA with amino acid. Ribosome can transfer the amino acid from tRNA to a growing peptide after the tRNA is charged.

Compounds and other labels in the diagram:
Glycine; Glycyl-tRNA(Gly); L-Alanine; L-Alanyl-tRNA(Ala); L-Arginine; L-Arginyl-tRNA(Arg); L-Asparagine; L-Asparaginyl-tRNA(Asn); L-Aspartic acid; L-Aspartyl-tRNA(Asp); L-Cysteine; L-Cysteinyl-tRNA(Cys); L-Glutamic acid; L-Glutamine; L-Glutaminyl-tRNA(Gln); L-Glutamyl-tRNA(Glu); L-Histidine; L-Histidyl-tRNA(His); L-Isoleucine; L-Isoleucyl-tRNA(Ile); L-Leucine; L-Leucyl-tRNA(Leu); L-Lysine; L-Lysyl-tRNA(Lys); L-Methionine; L-methionyl-tRNA(Met); L-Phenylalanine; L-Phenylalanyl-tRNA(Phe); L-Proline; L-Prolyl-tRNA(Pro); L-Serine; L-Seryl-tRNA(Ser); L-Threonine; L-Threonyl-tRNA(Thr); L-Tryptophan; L-Tryptophyl-tRNA(Trp); L-Tyrosine; L-Tyrosyl-tRNA(Tyr); L-Valine; L-Valyl-tRNA(Val); tRNA(Ala); tRNA(Arg); tRNA(Asn); tRNA(Asp); tRNA(Cys); tRNA(Gln); tRNA(Glu); tRNA(gly); tRNA(His); tRNA(Ile); tRNA(Leu); tRNA(Lys);  tRNA(Met); tRNA(Phe); tRNA(Pro); tRNA(Ser); tRNA(Thr); tRNA(Trp); tRNA(Tyr); tRNA(Val)